Pathway: Dopaminergic synapse - Mustela putorius furo (domestic ferret)
KEGG pathway mpuf04728
Organism: Mustela putorius furo (domestic ferret) (Eukaryotes > Animals > Mammals > Carnivora)
Projected from a reference pathway through KEGG orthologs, so not all of it need apply to this organism.
Class: Organismal Systems > Nervous system

[Interactions and regulation (reference wiring, genes placed by orthology)]
  Dopamine activates DRD2, DRD1, DRD5 and DRD3/DRD4.
  DRD2 indirectly inhibits TH.
  DRD5 activates GNAQ and GNAS/GNAL/106003427 [GNAS].
  GNAS/GNAL/106003427 [GNAS] activates ADCY5.
  ADCY5 activates 3',5'-Cyclic AMP.
  3',5'-Cyclic AMP activates PRKACA/PRKACB.
  PRKACA/PRKACB activates CREB1 group (CREB1, ATF2, ATF4, CREB3L3, CREB3, CREB3L4, CREB3L1, CREB3L2, CREB5, ATF6B, 101694124 [ATF4]), PPP1R1B, CACNA1C/CACNA1D, GRIN2A/GRIN2B and GRIA1 group (GRIA1, GRIA2, GRIA3, GRIA4) by phosphorylation.
  PRKACA/PRKACB indirectly activates MAPK14 group (MAPK14, MAPK13, MAPK12, MAPK11, MAPK8, MAPK9, MAPK10).
  PRKACA/PRKACB inhibits SCN1A by phosphorylation.
  MAPK14 group activates FOS.
  PPP1R1B inhibits PPP1CC/PPP1CB/PPP1CA.
  PPP1CC/PPP1CB/PPP1CA inhibits CACNA1C/CACNA1D, GRIN2A/GRIN2B and GRIA1 group by dephosphorylation.
  GNAQ activates PLCB2 group (PLCB2, PLCB1, PLCB4, PLCB3).
  PLCB2 group activates D-myo-Inositol 1,4,5-trisphosphate and Diacylglycerol.
  D-myo-Inositol 1,4,5-trisphosphate activates ITPR1/ITPR2/ITPR3.
  Diacylglycerol activates PRKCA/PRKCB/PRKCG.
  PRKCA/PRKCB/PRKCG activates FOS.
  DRD1 activates GNAQ and GNAS/GNAL/106003427 [GNAS].
  DRD1 binds CALY.
  DRD2 activates SLC6A3.
  DRD2 activates GNAI1 group (GNAI1, GNAI2, GNAI3, GNAO1, GNB1, GNB2, GNB3, GNB4, GNB5, GNG4, GNG5, GNG7, GNG11, GNG13, GNGT1) and the complex of ARRB1/ARRB2 + PPP2CB group (PPP2CB, PPP2R1B, PPP2R1A, PPP2R2B, PPP2R2D, PPP2R2A, PPP2R2C, PPP2R3A, PPP2R3C, PPP2R3B, PPP2R5E, PPP2R5B, PPP2R5A, PPP2R5C, PPP2R5D).
  GNAI1 group activates KCNJ3 group (KCNJ3, KCNJ6, KCNJ9, KCNJ5) and PLCB2 group.
  GNAI1 group inhibits CACNA1A/CACNA1B, SCN1A and ADCY5.
  DRD3/DRD4 activates GNAI1 group.
  Calcium cation activates CALM3 group (CALM3, CALML4, CALM2, CALML6, CALM1, 101681170 [CALM], 101681446 [CALM]), PRKCA/PRKCB/PRKCG and CREB1 group.
  CALM3 group activates PPP3CC/PPP3CB/PPP3CA and CAMK2D group (CAMK2D, CAMK2G, CAMK2A, CAMK2B).
  PPP3CC/PPP3CB/PPP3CA inhibits PPP1R1B and CACNA1C/CACNA1D by dephosphorylation.
  PPP2CB group inhibits AKT1/AKT3/AKT2 by dephosphorylation.
  AKT1/AKT3/AKT2 inhibits GSK3A/GSK3B by phosphorylation.
  GSK3A/GSK3B indirectly inhibits GRIN2A/GRIN2B and the complex of KIF5B/KIF5C/KIF5A + GRIA1 group.
  GSK3A/GSK3B indirectly activates the complex of CLOCK + BMAL1.

[Genes]
  101673386: uncharacterized protein LOC101673386 [K00274; EC 1.4.3.4]
  MAOB (101680167): amine oxidase [flavin-containing] B [K00274; EC 1.4.3.4]
  TH (101682802): tyrosine 3-monooxygenase [K00501; EC 1.14.16.2]
  LRTOMT (101690693): leucine rich transmembrane and O-methyltransferase domain containing isoform TOMT [K00545; EC 2.1.1.6]
  COMT (101691541): catechol O-methyltransferase [K00545; EC 2.1.1.6]
  DDC (101690389): aromatic-L-amino-acid decarboxylase [K01593; EC 4.1.1.28, 4.1.1.105]
  CALM3 (101674862): calmodulin [K02183]
  CALML4 (101674924): LOW QUALITY PROTEIN: calmodulin-like protein 4 [K02183]
  101681170: calmodulin-like [K02183]
  101681446: calmodulin-like protein 3 [K02183]
  CALM2 (101683659): calmodulin [K02183]
  CALML6 (101688912): calmodulin-like protein 6 isoform X1 [K02183]
  CALM1 (101691254): calmodulin [K02183]
  CLOCK (101674500): circadian locomoter output cycles protein kaput isoform X1 [K02223; EC 2.3.1.48]
  BMAL1 (101689295): aryl hydrocarbon receptor nuclear translocator-like protein 1 [K02296]
  PRKCA (101679339): protein kinase C alpha type isoform X1 [K02677; EC 2.7.11.13]
  GSK3B (101692999): glycogen synthase kinase-3 beta isoform X1 [K03083; EC 2.7.11.26]
  PPP2R1B (101686724): serine/threonine-protein phosphatase 2A 65 kDa regulatory subunit A beta isoform isoform X1 [K03456]
  PPP2R1A (101691050): serine/threonine-protein phosphatase 2A 65 kDa regulatory subunit A alpha isoform isoform X2 [K03456]
  DRD1 (101685627): D(1A) dopamine receptor [K04144]
  DRD2 (101676483): dopamine receptor D2 [K04145]
  DRD3 (101690016): dopamine receptor D3 [K04146]
  DRD4 (106004514): dopamine receptor D4 [K04147]
  CACNA1A (101674676): voltage-dependent P/Q-type calcium channel subunit alpha-1A [K04344]
  PRKACA (101681986): cAMP-dependent protein kinase catalytic subunit alpha isoform X1 [K04345; EC 2.7.11.11]
  PRKACB (101692436): cAMP-dependent protein kinase catalytic subunit beta isoform X1 [K04345; EC 2.7.11.11]
  PPP3CC (101675854): serine/threonine-protein phosphatase 2B catalytic subunit gamma isoform isoform X1 [K04348; EC 3.1.3.16]
  PPP3CB (101675984): serine/threonine-protein phosphatase 2B catalytic subunit beta isoform isoform X1 [K04348; EC 3.1.3.16]
  PPP3CA (101682554): serine/threonine-protein phosphatase 2B catalytic subunit alpha isoform isoform X1 [K04348; EC 3.1.3.16]
  PPP2R2B (101678623): serine/threonine-protein phosphatase 2A 55 kDa regulatory subunit B beta isoform isoform X14 [K04354]
  PPP2R2D (101679750): serine/threonine-protein phosphatase 2A 55 kDa regulatory subunit B delta isoform isoform X1 [K04354]
  PPP2R2A (101685731): serine/threonine-protein phosphatase 2A 55 kDa regulatory subunit B alpha isoform isoform X2 [K04354]
  PPP2R2C (101686428): protein phosphatase 2, regulatory subunit B, gamma isoform X1 [K04354]
  ATF4 (101680524): cyclic AMP-dependent transcription factor ATF-4 [K04374]
  101694124: cyclic AMP-dependent transcription factor ATF-4 [K04374]
  FOS (101685236): proto-oncogene c-Fos [K04379]
  PPP2CB (101671650): serine/threonine-protein phosphatase 2A catalytic subunit beta isoform [K04382; EC 3.1.3.16]
  ARRB1 (101685574): beta-arrestin-1 isoform X1 [K04439]
  ARRB2 (101686674): beta-arrestin-2 [K04439]
  MAPK8 (101672072): mitogen-activated protein kinase 8 isoform X1 [K04440; EC 2.7.11.24]
  MAPK9 (101676423): mitogen-activated protein kinase 9 isoform X1 [K04440; EC 2.7.11.24]
  MAPK10 (101681349): mitogen-activated protein kinase 10 isoform X1 [K04440; EC 2.7.11.24]
  MAPK14 (101684009): mitogen-activated protein kinase 14 isoform X1 [K04441; EC 2.7.11.24]
  MAPK13 (101684873): mitogen-activated protein kinase 13 isoform X1 [K04441; EC 2.7.11.24]
  MAPK12 (101686271): mitogen-activated protein kinase 12 [K04441; EC 2.7.11.24]
  MAPK11 (101692143): mitogen-activated protein kinase 11 isoform X1 [K04441; EC 2.7.11.24]
  ATF2 (101690544): cyclic AMP-dependent transcription factor ATF-2 isoform X1 [K04450]
  AKT1 (101676895): RAC-alpha serine/threonine-protein kinase [K04456; EC 2.7.11.1]
  AKT3 (101679776): RAC-gamma serine/threonine-protein kinase isoform X1 [K04456; EC 2.7.11.1]
  AKT2 (101687324): RAC-beta serine/threonine-protein kinase isoform X1 [K04456; EC 2.7.11.1]
  CAMK2D (101670702): calcium/calmodulin-dependent protein kinase type II subunit delta isoform X1 [K04515; EC 2.7.11.17]
  CAMK2G (101681123): calcium/calmodulin-dependent protein kinase type II subunit gamma isoform X1 [K04515; EC 2.7.11.17]
  CAMK2A (101682911): calcium/calmodulin-dependent protein kinase type II subunit alpha isoform X1 [K04515; EC 2.7.11.17]
  CAMK2B (101684734): calcium/calmodulin-dependent protein kinase type II subunit beta isoform X2 [K04515; EC 2.7.11.17]
  GNAO1 (101677157): guanine nucleotide-binding protein G(o) subunit alpha isoform X1 [K04534]
  GNB1 (101690759): guanine nucleotide-binding protein G(I)/G(S)/G(T) subunit beta-1 [K04536]
  GNB2 (101678181): guanine nucleotide-binding protein G(I)/G(S)/G(T) subunit beta-2 [K04537]
  GNB4 (101685801): guanine nucleotide-binding protein subunit beta-4 [K04538]
  GNB5 (101680687): guanine nucleotide-binding protein subunit beta-5 [K04539]
  GNG4 (101688079): guanine nucleotide-binding protein G(I)/G(S)/G(O) subunit gamma-4 [K04541]
  GNG5 (101687979): guanine nucleotide-binding protein G(I)/G(S)/G(O) subunit gamma-5 [K04542]
  GNG7 (101677959): guanine nucleotide-binding protein G(I)/G(S)/G(O) subunit gamma-7 isoform X2 [K04543]
  GNG11 (101691468): guanine nucleotide-binding protein G(I)/G(S)/G(O) subunit gamma-11 [K04546]
  GNG13 (101676486): guanine nucleotide-binding protein G(I)/G(S)/G(O) subunit gamma-13 [K04547]
  GNGT1 (101691734): guanine nucleotide-binding protein G(T) subunit gamma-T1 [K04548]
  GNAI1 (101674354): guanine nucleotide-binding protein G(i) subunit alpha-1 isoform X1 [K04630]
  GNAI2 (101687914): guanine nucleotide-binding protein G(i) subunit alpha-2 [K04630]
  GNAI3 (101691741): guanine nucleotide-binding protein G(k) subunit alpha [K04630]
  GNAS (101694142): guanine nucleotide-binding protein G(s) subunit alpha [K04632]
  106003427: guanine nucleotide-binding protein G(s) subunit alpha [K04632]
  GNAL (101687077): guanine nucleotide-binding protein G(olf) subunit alpha [K04633]
  GNAQ (101674115): guanine nucleotide-binding protein G(q) subunit alpha isoform X1 [K04634]
  SCN1A (101685844): voltage-gated sodium channel type I alpha [K04833]
  CACNA1B (101673094): voltage-dependent N-type calcium channel subunit alpha-1B isoform X2 [K04849]
  CACNA1C (101679746): voltage-dependent L-type calcium channel subunit alpha-1C isoform X10 [K04850]
  CACNA1D (101669870): voltage-dependent L-type calcium channel subunit alpha-1D isoform X1 [K04851]
  ITPR1 (101677799): inositol 1,4,5-trisphosphate receptor type 1 isoform X1 [K04958]
  ITPR2 (101684131): inositol 1,4,5-trisphosphate receptor type 2 [K04959]
  ITPR3 (101688102): inositol 1,4,5-trisphosphate receptor type 3 [K04960]
  KCNJ3 (101679821): G protein-activated inward rectifier potassium channel 1 isoform X1 [K04997]
  KCNJ5 (101680211): G protein-activated inward rectifier potassium channel 4 [K04999]
  KCNJ6 (101686119): G protein-activated inward rectifier potassium channel 2 isoform X1 [K05000]
  KCNJ9 (101688072): G protein-activated inward rectifier potassium channel 3 [K05002]
  SLC6A3 (101689277): sodium-dependent dopamine transporter [K05036]
  GRIA1 (101691708): glutamate receptor 1 isoform X1 [K05197]
  GRIA2 (101694457): glutamate receptor 2 isoform X5 [K05198]
  GRIA3 (101674543): glutamate receptor 3 isoform X1 [K05199]
  GRIA4 (101684476): glutamate receptor 4 isoform X1 [K05200]
  GRIN2A (101672107): glutamate receptor ionotropic, NMDA 2A isoform X1 [K05209]
  GRIN2B (101683074): glutamate receptor ionotropic, NMDA 2B [K05210]
  DRD5 (101692594): D(1B) dopamine receptor [K05840]
  PLCB2 (101673753): 1-phosphatidylinositol 4,5-bisphosphate phosphodiesterase beta-2 isoform X1 [K05858; EC 3.1.4.11]
  PLCB1 (101678347): 1-phosphatidylinositol 4,5-bisphosphate phosphodiesterase beta-1 isoform X2 [K05858; EC 3.1.4.11]
  PLCB4 (101679345): 1-phosphatidylinositol 4,5-bisphosphate phosphodiesterase beta-4 isoform X1 [K05858; EC 3.1.4.11]
  PLCB3 (101687768): 1-phosphatidylinositol 4,5-bisphosphate phosphodiesterase beta-3 [K05858; EC 3.1.4.11]
  CREB1 (101677618): cyclic AMP-responsive element-binding protein 1 isoform X1 [K05870]
  PPP1CC (101670225): serine/threonine-protein phosphatase PP1-gamma catalytic subunit [K06269; EC 3.1.3.16]
  PPP1CB (101678969): serine/threonine-protein phosphatase PP1-beta catalytic subunit [K06269; EC 3.1.3.16]
  PPP1CA (101694049): serine/threonine-protein phosphatase PP1-alpha catalytic subunit [K06269; EC 3.1.3.16]
  GNB3 (101682835): guanine nucleotide-binding protein G(I)/G(S)/G(T) subunit beta-3 [K07825]
  ADCY5 (101673819): adenylate cyclase type 5 [K08045; EC 4.6.1.1]
  SLC18A2 (101671502): synaptic vesicular amine transporter [K08155]
  SLC18A1 (101691449): chromaffin granule amine transporter [K08155]
  GSK3A (101682065): glycogen synthase kinase-3 alpha [K08822; EC 2.7.11.26]
  CREB5 (101677234): cyclic AMP-responsive element-binding protein 5 [K09047]
  CREB3L3 (101679245): cyclic AMP-responsive element-binding protein 3-like protein 3 isoform X1 [K09048]
  CREB3 (101681981): cyclic AMP-responsive element-binding protein 3 [K09048]
  CREB3L4 (101684712): cyclic AMP-responsive element-binding protein 3-like protein 4 isoform X1 [K09048]
  CREB3L1 (101685244): cyclic AMP-responsive element-binding protein 3-like protein 1 [K09048]
  CREB3L2 (101688320): cyclic AMP-responsive element-binding protein 3-like protein 2 isoform X2 [K09048]
  ATF6B (101688202): cyclic AMP-dependent transcription factor ATF-6 beta [K09049]
  KIF5B (101672332): kinesin-1 heavy chain [K10396; EC 5.6.1.3]
  KIF5C (101684053): kinesin heavy chain isoform 5C [K10396; EC 5.6.1.3]
  KIF5A (101689294): kinesin heavy chain isoform 5A [K10396; EC 5.6.1.3]
  PPP2R3A (101670169): serine/threonine-protein phosphatase 2A regulatory subunit B'' subunit alpha isoform X1 [K11583]
  PPP2R3C (101670213): serine/threonine-protein phosphatase 2A regulatory subunit B'' subunit gamma [K11583]
  PPP2R3B (101677056): serine/threonine-protein phosphatase 2A regulatory subunit B'' subunit beta isoform X1 [K11583]
  PPP2R5E (101671266): serine/threonine-protein phosphatase 2A 56 kDa regulatory subunit epsilon isoform isoform X1 [K11584]
  PPP2R5B (101673249): serine/threonine-protein phosphatase 2A 56 kDa regulatory subunit beta isoform isoform X1 [K11584]
  PPP2R5A (101677587): serine/threonine-protein phosphatase 2A 56 kDa regulatory subunit alpha isoform [K11584]
  PPP2R5C (101678665): serine/threonine-protein phosphatase 2A 56 kDa regulatory subunit gamma isoform isoform X6 [K11584]
  PPP2R5D (101679697): serine/threonine-protein phosphatase 2A 56 kDa regulatory subunit delta isoform [K11584]
  CALY (101673405): neuron-specific vesicular protein calcyon [K15493]
  PPP1R1B (101671775): protein phosphatase 1 regulatory subunit 1B [K15494]
  PRKCB (101680372): protein kinase C beta type isoform X1 [K19662; EC 2.7.11.13]
  PRKCG (101671536): protein kinase C gamma type [K19663; EC 2.7.11.13]
